Pathway: Carbapenem biosynthesis - Chlorobium limicola
KEGG pathway cli00332
Organism: Chlorobium limicola (Prokaryotes > Bacteria > Chlorobiota > Chlorobium)
The steps and any description are KEGG's general ones. This genome's genes are matched to them by orthology.
Class: Metabolism > Biosynthesis of other secondary metabolites

Carbapenems are broad-spectrum beta-lactam antibiotics, which are often considered as the antibiotics of last resort. A naturally occurring carbapenem, thienamycin, was first discovered in Streptomyces cattleya. This diagram shows how a simple carbapenem, carbapenem-3-carboxylate, is synthesized from malonyl-CoA and pyrroline-5-carboxylate. For structurally complex carbapenems, such as thienamycin, olivanic acid, epi-thienamycin and carbapenems of the OA-6129 group, uncertainty remains about the mechanism and timing for the inversion of the C-5 carbapenam bridgehead, the desaturation of the C-2/C-3 bond and the attachment of the C-2 and C-6 side chains.

## Reactions
L-Glutamate => L-Glutamyl 5-phosphate. ATP + L-Glutamate <=> ADP + L-Glutamyl 5-phosphate (R00239, EC 2.7.2.11). Catalysed by glutamate 5-kinase: Clim_1683.
L-Glutamyl 5-phosphate => L-Glutamate 5-semialdehyde. L-Glutamate 5-semialdehyde + Orthophosphate + NADP+ <=> L-Glutamyl 5-phosphate + NADPH + H+ (R03313, EC 1.2.1.41). Catalysed by glutamate-5-semialdehyde dehydrogenase: Clim_1684.
